Organism: Arthrobacter mobilis. Proteins placed by automatic annotation (unreviewed entries).

Member: D-alanine--D-alanine ligase (EC 6.3.2.4). Genes: ddl (HGG74_12635, A0A7X6HG30)
  2 D-alanine + ATP = D-alanyl-D-alanine + ADP + phosphate + H(+) [RHEA:11224]
Member: UDP-N-acetylmuramate dehydrogenase (EC 1.3.1.98). Genes: murB (HGG74_02965, A0A7X6HAI6)
  UDP-N-acetyl-alpha-D-muramate + NADP(+) = UDP-N-acetyl-3-O-(1-carboxyvinyl)-alpha-D-glucosamine + NADPH + H(+) [RHEA:12248]
Member: glutamate racemase (EC 5.1.1.3). Genes: murI (HGG74_08560, A0A7X6HCH5)
  L-glutamate = D-glutamate [RHEA:12813]
Member: UDP-N-acetylmuramoyl-L-alanine--D-glutamate ligase (EC 6.3.2.9). Genes: murD (HGG74_10395, A0A7X6HEV2)
  UDP-N-acetyl-alpha-D-muramoyl-L-alanine + D-glutamate + ATP = UDP-N-acetyl-alpha-D-muramoyl-L-alanyl-D-glutamate + ADP + phosphate + H(+) [RHEA:16429]
Member: UDP-N-acetylglucosamine 1-carboxyvinyltransferase (EC 2.5.1.7). Genes: murA (HGG74_08450, A0A7X6HCF4), murA (HGG74_12650, A0A7X6K695)
  phosphoenolpyruvate + UDP-N-acetyl-alpha-D-glucosamine = UDP-N-acetyl-3-O-(1-carboxyvinyl)-alpha-D-glucosamine + phosphate [RHEA:18681]
Member: UDP-N-acetylmuramate--L-alanine ligase (EC 6.3.2.8). Genes: murC (HGG74_10380, A0A7X6HD48)
  UDP-N-acetyl-alpha-D-muramate + L-alanine + ATP = UDP-N-acetyl-alpha-D-muramoyl-L-alanine + ADP + phosphate + H(+) [RHEA:23372]
Member: UDP-N-acetylmuramoyl-tripeptide--D-alanyl-D-alanine ligase (EC 6.3.2.10). Genes: murF (HGG74_10405, A0A7X6HDE6)
  D-alanyl-D-alanine + UDP-N-acetyl-alpha-D-muramoyl-L-alanyl-gamma-D-glutamyl-meso-2,6-diaminopimelate + ATP = UDP-N-acetyl-alpha-D-muramoyl-L-alanyl-gamma-D-glutamyl-meso-2,6-diaminopimeloyl-D-alanyl-D-alanine + ADP + phosphate + H(+) [RHEA:28374]
Member: phospho-N-acetylmuramoyl-pentapeptide-transferase (EC 2.7.8.13). Genes: mraY (HGG74_10400, A0A7X6HEI7)
  UDP-N-acetyl-alpha-D-muramoyl-L-alanyl-gamma-D-glutamyl-meso-2,6-diaminopimeloyl-D-alanyl-D-alanine + di-trans,octa-cis-undecaprenyl phosphate = di-trans,octa-cis-undecaprenyl diphospho-N-acetyl-alpha-D-muramoyl-L-alanyl-D-glutamyl-meso-2,6-diaminopimeloyl-D-alanyl-D-alanine + UMP [RHEA:28386]
Member: undecaprenyldiphospho-muramoylpentapeptide beta-N-acetylglucosaminyltransferase (EC 2.4.1.227). Genes: murG (HGG74_10385, A0A7X6HD45)
  di-trans,octa-cis-undecaprenyl diphospho-N-acetyl-alpha-D-muramoyl-L-alanyl-D-glutamyl-meso-2,6-diaminopimeloyl-D-alanyl-D-alanine + UDP-N-acetyl-alpha-D-glucosamine = di-trans,octa-cis-undecaprenyl diphospho-[N-acetyl-alpha-D-glucosaminyl-(1->4)]-N-acetyl-alpha-D-muramoyl-L-alanyl-D-glutamyl-meso-2,6-diaminopimeloyl-D-alanyl-D-alanine + UDP + H(+) [RHEA:31227]
Member: lipid II isoglutaminyl synthase (glutamine-hydrolyzing) (EC 6.3.5.13); glutaminase (EC 3.5.1.2). Genes: gatD (HGG74_05940, A0A7X6HBU1)
  beta-D-GlcNAc-(1->4)-Mur2Ac(oyl-L-Ala-gamma-D-Glu-L-Lys-D-Ala-D-Ala)-di-trans,octa-cis-undecaprenyl diphosphate + L-glutamine + ATP + H2O = beta-D-GlcNAc-(1->4)-Mur2Ac(oyl-L-Ala-D-isoglutaminyl-L-Lys-D-Ala-D-Ala)-di-trans,octa-cis-undecaprenyl diphosphate + L-glutamate + ADP + phosphate + H(+) [RHEA:57928]
  L-glutamine + H2O = L-glutamate + NH4(+) [RHEA:15889]
Member: lipid II isoglutaminyl synthase (glutamine-hydrolyzing) (EC 6.3.5.13). Genes: murT (HGG74_05935, A0A7X6HCP6)
  beta-D-GlcNAc-(1->4)-Mur2Ac(oyl-L-Ala-gamma-D-Glu-L-Lys-D-Ala-D-Ala)-di-trans,octa-cis-undecaprenyl diphosphate + L-glutamine + ATP + H2O = beta-D-GlcNAc-(1->4)-Mur2Ac(oyl-L-Ala-D-isoglutaminyl-L-Lys-D-Ala-D-Ala)-di-trans,octa-cis-undecaprenyl diphosphate + L-glutamate + ADP + phosphate + H(+) [RHEA:57928]
  beta-D-GlcNAc-(1->4)-Mur2Ac(oyl-L-Ala-gamma-D-O-P-Glu-L-Lys-D-Ala-D-Ala)-di-trans,octa-cis-undecaprenyl diphosphate + NH4(+) = beta-D-GlcNAc-(1->4)-Mur2Ac(oyl-L-Ala-D-isoglutaminyl-L-Lys-D-Ala-D-Ala)-di-trans,octa-cis-undecaprenyl diphosphate + phosphate + H(+) [RHEA:57932]
  beta-D-GlcNAc-(1->4)-Mur2Ac(oyl-L-Ala-gamma-D-Glu-L-Lys-D-Ala-D-Ala)-di-trans,octa-cis-undecaprenyl diphosphate + ATP = beta-D-GlcNAc-(1->4)-Mur2Ac(oyl-L-Ala-gamma-D-O-P-Glu-L-Lys-D-Ala-D-Ala)-di-trans,octa-cis-undecaprenyl diphosphate + ADP [RHEA:59488]
Other members. Genes: murE (HGG74_10410, A0A7X6HFW1)

Pathway: peptidoglycan biosynthesis (cell wall biogenesis) in Arthrobacter mobilis.
